AGORA2 Eggerthella lenta A2: Ubiquinone and other terpenoid-quinone biosynthesis
Organism: Eggerthella lenta A2
24 reactions and 10 genes.

1. Chorismate pyruvate lyase (CHRPL), EC 4.1.3.40
   chorismate → 4-hydroxybenzoate + Pyruvate  (cytosol)

2. Hydroxybenzoate octaprenyltransferase (HBZOPT), EC 2.5.1.39
   4-hydroxybenzoate + all-trans-Octaprenyl diphosphate → 3-Octaprenyl-4-hydroxybenzoate + Diphosphate  (cytosol)

3. Octaprenyl-hydroxybenzoate decarboxylase (OPHBDC), EC 4.1.1.-
   3-Octaprenyl-4-hydroxybenzoate + proton → 2-Octaprenylphenol + Carbon dioxide  (cytosol)

4. 2-Octaprenylphenol hydroxylase (anaerobic) (OPHHX3)
   2-Octaprenylphenol + 2 ATP + 3 Water + Nicotinamide adenine dinucleotide → 2-Octaprenyl-6-hydroxyphenol + 2 ADP + 3 proton + Nicotinamide adenine dinucleotide - reduced + 2 hydrogenphosphate  (cytosol)

5. 2-octaprenyl-6-hydroxyphenol methylase (OHPHM), EC 2.1.1.222, 2.1.1.64
   2-Octaprenyl-6-hydroxyphenol + S-Adenosyl-L-methionine → 2-Octaprenyl-6-methoxyphenol + S-Adenosyl-L-homocysteine + proton  (cytosol)

6. 2-octaprenyl-6-methoxyphenol hydroxylase (anaerobic) (OMPHHX3), EC 1.14.13.-
   2-Octaprenyl-6-methoxyphenol + 2 ATP + 3 Water + Nicotinamide adenine dinucleotide → 2-Octaprenyl-6-methoxy-1,4-benzoquinol + 2 ADP + 3 proton + Nicotinamide adenine dinucleotide - reduced + 2 hydrogenphosphate  (cytosol)

7. 2-Octaprenyl-6-methoxy-benzoquinol methylase (OMBZLM), EC 2.1.1.201
   2-Octaprenyl-6-methoxy-1,4-benzoquinol + S-Adenosyl-L-methionine → 2-Octaprenyl-3-methyl-6-methoxy- 1,4-benzoquinol + S-Adenosyl-L-homocysteine + proton  (cytosol)

8. 2-Octaprenyl-3-methyl-6-methoxy-1,4-benzoquinol hydroxylase (anaerobic) (OMMBLHX3), EC 1.14.13.-
   2-Octaprenyl-3-methyl-6-methoxy- 1,4-benzoquinol + 2 ATP + 3 Water + Nicotinamide adenine dinucleotide → 2-Octaprenyl-3-methyl-5-hydroxy-6-methoxy-1,4-benzoquinol + 2 ADP + 3 proton + Nicotinamide adenine dinucleotide - reduced + 2 hydrogenphosphate  (cytosol)

9. 3-Dimethylubiquinonol 3-methyltransferase (DMQMT), EC 2.1.1.64
   2-Octaprenyl-3-methyl-5-hydroxy-6-methoxy-1,4-benzoquinol + S-Adenosyl-L-methionine → S-Adenosyl-L-homocysteine + proton + Ubiquinol-8  (cytosol)

10. S-adenosylmethione,2-demthylmenaquinone methyltransferase (menaquinone 7) (AMMQT72)
   S-Adenosyl-L-homocysteine + Menaquinol 7 + Nicotinamide adenine dinucleotide phosphate → 2-Demethylmenaquinone 7 + S-Adenosyl-L-methionine + Nicotinamide adenine dinucleotide phosphate - reduced  (cytosol)

11. 1,4-dihydroxy-2-naphthoate polyprenyltransferase (DHNAOT7), EC 2.5.1.74
   2-Demethylmenaquinone 7 + Carbon dioxide + Nicotinamide adenine dinucleotide - reduced + Diphosphate → 1,4-Dihydroxy-2-naphthoate + all-trans-Heptaprenyl diphosphate + Nicotinamide adenine dinucleotide  (cytosol)

12. 1,4-dihydroxy-2-naphthoate octaprenyltransferase (DHNAOT)
   1,4-Dihydroxy-2-naphthoate + all-trans-Octaprenyl diphosphate → 2-Demethylmenaquinone 8 + Carbon dioxide + proton + Diphosphate  (cytosol)

13. S-adenosylmethione:2-demthylmenaquinone methyltransferase (menaquinone 8) (AMMQT8r)
   2-Demethylmenaquinone 8 + S-Adenosyl-L-methionine ⇌ S-Adenosyl-L-homocysteine + proton + Menaquinone 8  (cytosol)

14. 1,4-dihydroxy-2-naphthoate octaprenyltransferase (DHNAOT4), EC 2.5.1.74
   1,4-Dihydroxy-2-naphthoate + proton + all-trans-Octaprenyl diphosphate → 2-Demethylmenaquinol 8 + Carbon dioxide + Diphosphate  (cytosol)

15. S-adenosylmethione:2-demthylmenaquinole methyltransferase (menaquinone 8) (AMMQLT8), EC 2.1.1.163
   2-Demethylmenaquinol 8 + S-Adenosyl-L-methionine → S-Adenosyl-L-homocysteine + proton + Menaquinol 8  (cytosol)

16. 2 succinyl 6 hydroxy 2 4 cyclohexadiene 1 carboxylate synthase (2S6HCC), EC 4.2.99.20, 2.2.1.9
   2-Oxoglutarate + proton + Isochorismate ⇌ 2-Succinyl-6-hydroxy-2,4-cyclohexadiene-1-carboxylate + Carbon dioxide + Pyruvate  (cytosol)

17. O-succinylbenzoate-CoA synthase (SUCBZS), EC 4.2.1.-
   2-Succinyl-6-hydroxy-2,4-cyclohexadiene-1-carboxylate → Water + o-Succinylbenzoate  (cytosol)

18. o-succinylbenzoate-CoA ligase (SUCBZL), EC 6.2.1.26
   ATP + Coenzyme A + o-Succinylbenzoate → AMP + Diphosphate + O-Succinylbenzoyl-CoA  (cytosol)
   Genes: Eggerthella_lenta_A2.CDS.2968 or Eggerthella_lenta_A2.CDS.2968_CDS

19. 1,4-dihydroxy-2-naphthoyl-CoA synthase (DHNAS)
   proton + O-Succinylbenzoyl-CoA → 1,4-Dihydroxy-2-naphthoyl-CoA + Water  (cytosol)
   Genes: Eggerthella_lenta_A2.CDS.2969 or Eggerthella_lenta_A2.CDS.2969_CDS

20. 1,4-dihydroxy-2-naphthoyl-CoA hydrolase (NCOAH)
   1,4-Dihydroxy-2-naphthoyl-CoA + Water → Coenzyme A + 1,4-Dihydroxy-2-naphthoate + proton  (cytosol)

21. naphthoate synthase (NPHS), EC 4.1.3.36
   O-Succinylbenzoyl-CoA → Coenzyme A + 1,4-Dihydroxy-2-naphthoate  (cytosol)
   Genes: Eggerthella_lenta_A2.CDS.2969_CDS or Eggerthella_lenta_A2.CDS.2969

22. isochorismate synthase (ICHORS), EC 5.4.99.6
   chorismate ⇌ Isochorismate  (cytosol)
   Genes: (Eggerthella_lenta_A2.CDS.2975 or Eggerthella_lenta_A2.CDS.2975_CDS) or (Eggerthella_lenta_A2.CDS.2975_CDS or Eggerthella_lenta_A2.CDS.2975) or (Eggerthella_lenta_A2.CDS.2975_CDS or Eggerthella_lenta_A2.CDS.2975)

23. 2-succinyl-5-enolpyruvyl-6-hydroxy-3-cyclohexene-1-carboxylic-acid synthase (SEPHCHS), EC 2.2.1.9
   2-Oxoglutarate + proton + Isochorismate → 2-Succinyl-5-enolpyruvyl-6-hydroxy-3-cyclohexene-1-carboxylate + Carbon dioxide  (cytosol)
   Genes: Eggerthella_lenta_A2.CDS.2974_CDS or Eggerthella_lenta_A2.CDS.2974

24. 2-succinyl-6-hydroxy-2,4-cyclohexadiene-1-carboxylate synthase (SHCHCS3), EC 4.2.99.20
   2-Succinyl-5-enolpyruvyl-6-hydroxy-3-cyclohexene-1-carboxylate → 2-Succinyl-6-hydroxy-2,4-cyclohexadiene-1-carboxylate + Pyruvate  (cytosol)
   Genes: Eggerthella_lenta_A2.CDS.2973 or Eggerthella_lenta_A2.CDS.2973_CDS

Genes: Eggerthella_lenta_A2.CDS.2969, Eggerthella_lenta_A2.CDS.2969_CDS, Eggerthella_lenta_A2.CDS.2975, Eggerthella_lenta_A2.CDS.2975_CDS, Eggerthella_lenta_A2.CDS.2974_CDS, Eggerthella_lenta_A2.CDS.2974, Eggerthella_lenta_A2.CDS.2973, Eggerthella_lenta_A2.CDS.2973_CDS, Eggerthella_lenta_A2.CDS.2968, Eggerthella_lenta_A2.CDS.2968_CDS